Organism: Chrysolophus pictus. Proteins placed by automatic annotation (unreviewed entries).

Sub-pathway: S-adenosylmethioninamine from S-adenosyl-L-methionine
Step 1 of 1: adenosylmethionine decarboxylase (EC 4.1.1.50). Genes: ENSCPIG00010013515.1 (A0A8C3LXC3)
  S-adenosyl-L-methionine + H(+) = S-adenosyl 3-(methylsulfanyl)propylamine + CO2 [RHEA:15981]

Pathway: S-adenosylmethioninamine biosynthesis (amine and polyamine biosynthesis) in Chrysolophus pictus.
